Cell Envelope Biosynthesis in Marinobacter santoriniensis NKSG1
Subsystem of EMBL GEMs Marinobacter santoriniensis NKSG1, a genome-scale metabolic model of Marinobacter santoriniensis NKSG1. It holds 125 reactions and 48 genes.
The model file names no subsystems; reactions are grouped by the subsystem or pathway that their identifiers have in BiGG, VMH, KEGG or MetaCyc, so a group may be only a fragment of its pathway.

- Acetoacetyl-ACP + H+ + Nicotinamide adenine dinucleotide phosphate - reduced <=> (3R)-3-Hydroxyacyl-[acyl-carrier protein] + Nicotinamide adenine dinucleotide phosphate in the cytosol. 3-oxoacyl-[acyl-carrier-protein] reductase (n-C4:0) (EC 1.1.1.100), encoded by WP_008938714.1 or WP_008938859.1 or WP_008939176.1 or WP_008940314.1 or WP_008940323.1.
- (3R)-3-Hydroxyacyl-[acyl-carrier protein] => But-2-enoyl-[acyl-carrier protein] + H2O in the cytosol. 3-hydroxyacyl-[acyl-carrier-protein] dehydratase (n-C4:0) (EC 4.2.1.58), encoded by WP_008937783.1 or WP_008939378.1.
- But-2-enoyl-[acyl-carrier protein] + H+ + Nicotinamide adenine dinucleotide - reduced => Butyryl-ACP (n-C4:0ACP) + Nicotinamide adenine dinucleotide in the cytosol. Enoyl-[acyl-carrier-protein] reductase (NADH) (n-C4:0) (EC 2.3.1.-), encoded by WP_008938433.1 or WP_008940346.1.
- Butyryl-ACP (n-C4:0ACP) + H+ + Malonyl-[acyl-carrier protein] => 3-Oxohexanoyl-[acyl-carrier protein] + Acyl carrier protein + CO2 in the cytosol. 3-oxoacyl-[acyl-carrier-protein] synthase (n-C6:0) (EC 2.3.1.86), encoded by WP_008937290.1 or WP_008938482.1 or WP_008938712.1.
- 3-Oxohexanoyl-[acyl-carrier protein] + H+ + Nicotinamide adenine dinucleotide phosphate - reduced <=> (R)-3-Hydroxyhexanoyl-[acyl-carrier protein] + Nicotinamide adenine dinucleotide phosphate in the cytosol. 3-oxoacyl-[acyl-carrier-protein] reductase (n-C6:0) (EC 2.3.1.86), encoded by WP_008938714.1 or WP_008938859.1 or WP_008939176.1 or WP_008940314.1 or WP_008940323.1.
- (R)-3-Hydroxyhexanoyl-[acyl-carrier protein] => H2O + Trans-Hex-2-enoyl-[acyl-carrier protein] in the cytosol. 3-hydroxyacyl-[acyl-carrier-protein] dehydratase (n-C6:0) (EC 4.2.1.59), encoded by WP_008937783.1 or WP_008939378.1.
- H+ + Nicotinamide adenine dinucleotide - reduced + Trans-Hex-2-enoyl-[acyl-carrier protein] => Hexanoyl-ACP (n-C6:0ACP) + Nicotinamide adenine dinucleotide in the cytosol. Enoyl-[acyl-carrier-protein] reductase (NADH) (n-C6:0) (EC 2.3.1.-), encoded by WP_008938433.1 or WP_008940346.1.
- H+ + Hexanoyl-ACP (n-C6:0ACP) + Malonyl-[acyl-carrier protein] => 3-Oxooctanoyl-[acyl-carrier protein] + Acyl carrier protein + CO2 in the cytosol. 3-oxoacyl-[acyl-carrier-protein] synthase (n-C8:0) (EC 2.3.1.86), encoded by WP_008937290.1 or WP_008938482.1 or WP_008938712.1.
- 3-Oxooctanoyl-[acyl-carrier protein] + H+ + Nicotinamide adenine dinucleotide phosphate - reduced <=> (R)-3-Hydroxyoctanoyl-[acyl-carrier protein] + Nicotinamide adenine dinucleotide phosphate in the cytosol. 3-oxoacyl-[acyl-carrier-protein] reductase (n-C8:0) (EC 2.3.1.86), encoded by WP_008938714.1 or WP_008938859.1 or WP_008939176.1 or WP_008940314.1 or WP_008940323.1.
- (R)-3-Hydroxyoctanoyl-[acyl-carrier protein] => H2O + Trans-Oct-2-enoyl-[acyl-carrier protein] in the cytosol. 3-hydroxyacyl-[acyl-carrier-protein] dehydratase (n-C8:0) (EC 4.2.1.59), encoded by WP_008937783.1 or WP_008939378.1.
- H+ + Nicotinamide adenine dinucleotide - reduced + Trans-Oct-2-enoyl-[acyl-carrier protein] => Nicotinamide adenine dinucleotide + Octanoyl-ACP (n-C8:0ACP) in the cytosol. Enoyl-[acyl-carrier-protein] reductase (NADH) (n-C8:0) (EC 2.3.1.-), encoded by WP_008938433.1 or WP_008940346.1.
- H+ + Malonyl-[acyl-carrier protein] + Octanoyl-ACP (n-C8:0ACP) => 3-Oxodecanoyl-[acyl-carrier protein] + Acyl carrier protein + CO2 in the cytosol. 3-oxoacyl-[acyl-carrier-protein] synthase (n-C10:0) (EC 2.3.1.86), encoded by WP_008937290.1 or WP_008938482.1 or WP_008938712.1.
- 3-Oxodecanoyl-[acyl-carrier protein] + H+ + Nicotinamide adenine dinucleotide phosphate - reduced <=> (R)-3-Hydroxydecanoyl-[acyl-carrier protein] + Nicotinamide adenine dinucleotide phosphate in the cytosol. 3-oxoacyl-[acyl-carrier-protein] reductase (n-C10:0) (EC 2.3.1.86), encoded by WP_008938714.1 or WP_008938859.1 or WP_008939176.1 or WP_008940314.1 or WP_008940323.1.
- (R)-3-Hydroxydecanoyl-[acyl-carrier protein] => H2O + Trans-Dec-2-enoyl-[acyl-carrier protein] in the cytosol. 3-hydroxyacyl-[acyl-carrier-protein] dehydratase (n-C10:0) (EC 4.2.1.59), encoded by WP_008937783.1 or WP_008939378.1.
- H+ + Nicotinamide adenine dinucleotide - reduced + Trans-Dec-2-enoyl-[acyl-carrier protein] => Decanoyl-ACP (n-C10:0ACP) + Nicotinamide adenine dinucleotide in the cytosol. Enoyl-[acyl-carrier-protein] reductase (NADH) (n-C10:0) (EC 2.3.1.-), encoded by WP_008938433.1 or WP_008940346.1.
- Decanoyl-ACP (n-C10:0ACP) + H+ + Malonyl-[acyl-carrier protein] => 3-Oxododecanoyl-[acyl-carrier protein] + Acyl carrier protein + CO2 in the cytosol. 3-oxoacyl-[acyl-carrier-protein] synthase (n-C12:0) (EC 2.3.1.86), encoded by WP_008937290.1 or WP_008938482.1 or WP_008938712.1.
- 3-Oxododecanoyl-[acyl-carrier protein] + H+ + Nicotinamide adenine dinucleotide phosphate - reduced <=> (R)-3-Hydroxydodecanoyl-[acyl-carrier protein] + Nicotinamide adenine dinucleotide phosphate in the cytosol. 3-oxoacyl-[acyl-carrier-protein] reductase (n-C12:0) (EC 2.3.1.86), encoded by WP_008938714.1 or WP_008938859.1 or WP_008939176.1 or WP_008940314.1 or WP_008940323.1.
- (R)-3-Hydroxydodecanoyl-[acyl-carrier protein] => H2O + Trans-Dodec-2-enoyl-[acyl-carrier protein] in the cytosol. 3-hydroxyacyl-[acyl-carrier-protein] dehydratase (n-C12:0) (EC 4.2.1.59), encoded by WP_008937783.1 or WP_008939378.1.
- H+ + Nicotinamide adenine dinucleotide - reduced + Trans-Dodec-2-enoyl-[acyl-carrier protein] => Dodecanoyl-ACP (n-C12:0ACP) + Nicotinamide adenine dinucleotide in the cytosol. Enoyl-[acyl-carrier-protein] reductase (NADH) (n-C12:0) (EC 2.3.1.-), encoded by WP_008938433.1 or WP_008940346.1.
- Dodecanoyl-ACP (n-C12:0ACP) + H+ + Malonyl-[acyl-carrier protein] => 3-Oxotetradecanoyl-[acyl-carrier protein] + Acyl carrier protein + CO2 in the cytosol. 3-oxoacyl-[acyl-carrier-protein] synthase (n-C14:0) (EC 2.3.1.86), encoded by WP_008937290.1 or WP_008938482.1 or WP_008938712.1.
- 3-Oxotetradecanoyl-[acyl-carrier protein] + H+ + Nicotinamide adenine dinucleotide phosphate - reduced <=> (R)-3-Hydroxytetradecanoyl-[acyl-carrier protein] + Nicotinamide adenine dinucleotide phosphate in the cytosol. 3-oxoacyl-[acyl-carrier-protein] reductase (n-C14:0) (EC 2.3.1.86), encoded by WP_008938714.1 or WP_008938859.1 or WP_008939176.1 or WP_008940314.1 or WP_008940323.1.
- (R)-3-Hydroxytetradecanoyl-[acyl-carrier protein] => H2O + Trans-Tetradec-2-enoyl-[acyl-carrier protein] in the cytosol. 3-hydroxyacyl-[acyl-carrier-protein] dehydratase (n-C14:0) (EC 4.2.1.59), encoded by WP_008937783.1 or WP_008939378.1.
- H+ + Nicotinamide adenine dinucleotide - reduced + Trans-Tetradec-2-enoyl-[acyl-carrier protein] => Myristoyl-ACP (n-C14:0ACP) + Nicotinamide adenine dinucleotide in the cytosol. Enoyl-[acyl-carrier-protein] reductase (NADH) (n-C14:0) (EC 2.3.1.-), encoded by WP_008938433.1 or WP_008940346.1.
- H+ + Malonyl-[acyl-carrier protein] + Myristoyl-ACP (n-C14:0ACP) => 3-Oxohexadecanoyl-[acyl-carrier protein] + Acyl carrier protein + CO2 in the cytosol. 3-oxoacyl-[acyl-carrier-protein] synthase (n-C16:0) (EC 2.3.1.86), encoded by WP_008937290.1 or WP_008938482.1 or WP_008938712.1.
- 3-Oxohexadecanoyl-[acyl-carrier protein] + H+ + Nicotinamide adenine dinucleotide phosphate - reduced <=> R-3-hydroxypalmitoyl-[acyl-carrier protein] + Nicotinamide adenine dinucleotide phosphate in the cytosol. 3-oxoacyl-[acyl-carrier-protein] reductase (n-C16:0) (EC 2.3.1.86), encoded by WP_008938714.1 or WP_008938859.1 or WP_008939176.1 or WP_008940314.1 or WP_008940323.1.
- R-3-hydroxypalmitoyl-[acyl-carrier protein] => H2O + Trans-Hexadec-2-enoyl-[acyl-carrier protein] in the cytosol. 3-hydroxyacyl-[acyl-carrier-protein] dehydratase (n-C16:0) (EC 4.2.1.59), encoded by WP_008937783.1 or WP_008939378.1.
- H+ + Nicotinamide adenine dinucleotide - reduced + Trans-Hexadec-2-enoyl-[acyl-carrier protein] => Nicotinamide adenine dinucleotide + Palmitoyl-ACP (n-C16:0ACP) in the cytosol. Enoyl-[acyl-carrier-protein] reductase (NADH) (n-C16:0) (EC 1.3.1.9), encoded by WP_008938433.1 or WP_008940346.1.
- H+ + Malonyl-[acyl-carrier protein] + Palmitoyl-ACP (n-C16:0ACP) => 3-Oxooctadecanoyl-[acyl-carrier protein] + Acyl carrier protein + CO2 in the cytosol. 3-oxoacyl-[acyl-carrier-protein] synthase (n-C18:0) (EC 2.3.1.41), encoded by WP_008937290.1 or WP_008938482.1 or WP_008938712.1.
- 3-Oxooctadecanoyl-[acyl-carrier protein] + H+ + Nicotinamide adenine dinucleotide phosphate - reduced <=> (R)-3-Hydroxyoctadecanoyl-[acyl-carrier protein] + Nicotinamide adenine dinucleotide phosphate in the cytosol. 3-oxoacyl-[acyl-carrier-protein] reductase (n-C18:0) (EC 1.1.1.100), encoded by WP_008938714.1 or WP_008938859.1 or WP_008939176.1 or WP_008940314.1 or WP_008940323.1.
- (R)-3-Hydroxyoctadecanoyl-[acyl-carrier protein] => H2O + Trans-octadec-2-enoyl-[acyl-carrier protein] in the cytosol. 3-hydroxyacyl-[acyl-carrier-protein] dehydratase (n-C18:0) (EC 4.2.1.61), encoded by WP_008937783.1 or WP_008939378.1.
- H+ + Nicotinamide adenine dinucleotide - reduced + Trans-octadec-2-enoyl-[acyl-carrier protein] => Nicotinamide adenine dinucleotide + Octadecanoyl-ACP (n-C18:0ACP) in the cytosol. Enoyl-[acyl-carrier-protein] reductase (NADH) (n-C18:0) (EC 1.3.1.9), encoded by WP_008938433.1 or WP_008940346.1.
- H+ + Nicotinamide adenine dinucleotide phosphate - reduced + Trans-octadec-2-enoyl-[acyl-carrier protein] => Nicotinamide adenine dinucleotide phosphate + Octadecanoyl-ACP (n-C18:0ACP) in the cytosol. Enoyl-[acyl-carrier-protein] reductase (NADPH) (n-C18:0) (EC 1.3.1.10), encoded by WP_008938433.1.
- Acyl carrier protein + ATP + Tetradecanoate (n-C14:0) => AMP + Myristoyl-ACP (n-C14:0ACP) + Diphosphate in the cytosol. Acyl-[acyl-carrier-protein] synthetase (n-C14:0) (EC 6.2.1.20), encoded by WP_008940038.1.
- H2O + Myristoyl-ACP (n-C14:0ACP) => Acyl carrier protein + H+ + Tetradecanoate (n-C14:0) in the cytosol. Fatty-acyl-ACP hydrolase (EC 3.1.2.14), encoded by WP_008938330.1.
- Acyl carrier protein + ATP + Tetradecenoate (n-C14:1) => AMP + Diphosphate + Cis-tetradec-7-enoyl-[acyl-carrier protein] (n-C14:1) in the cytosol. Acyl-[acyl-carrier-protein] synthetase  (n-C14:1) (EC 6.2.1.20), encoded by WP_008940038.1.
- H+ + Malonyl-[acyl-carrier protein] + Cis-tetradec-7-enoyl-[acyl-carrier protein] (n-C14:1) => 3-oxo-cis-palm-9-eoyl-[acyl-carrier protein] + Acyl carrier protein + CO2 in the cytosol. 3-oxoacyl-[acyl-carrier-protein] synthase (n-C16:1) (EC 2.3.1.41), encoded by WP_008937290.1 or WP_008938482.1.
- 3-oxo-cis-palm-9-eoyl-[acyl-carrier protein] + H+ + Nicotinamide adenine dinucleotide phosphate - reduced => (R)-3-hydroxy-cis-palm-9-eoyl-[acyl-carrier protein] + Nicotinamide adenine dinucleotide phosphate in the cytosol. 3-oxoacyl-[acyl-carrier-protein] reductase (n-C16:1) (EC 1.1.1.100), encoded by WP_008938714.1 or WP_008938859.1 or WP_008939176.1 or WP_008940314.1 or WP_008940323.1.
- (R)-3-hydroxy-cis-palm-9-eoyl-[acyl-carrier protein] => H2O + Trans-3-cis-9-palmitoleoyl-[acyl-carrier protein] in the cytosol. 3-hydroxyacyl-[acyl-carrier-protein] dehydratase (n-C16:1) (EC 4.2.1.61), encoded by WP_008937783.1 or WP_008939378.1.
- H+ + Nicotinamide adenine dinucleotide - reduced + Trans-3-cis-9-palmitoleoyl-[acyl-carrier protein] => Cis-hexadec-9-enoyl-[acyl-carrier protein] (n-C16:1) + Nicotinamide adenine dinucleotide in the cytosol. Enoyl-[acyl-carrier-protein] reductase (NADH) (n-C16:1) (EC 1.3.1.9), encoded by WP_008938433.1 or WP_008940346.1.
- H+ + Cis-hexadec-9-enoyl-[acyl-carrier protein] (n-C16:1) + Malonyl-[acyl-carrier protein] => 3-oxo-cis-vacc-11-enoyl-[acyl-carrier protein] + Acyl carrier protein + CO2 in the cytosol. 3-oxoacyl-[acyl-carrier-protein] synthase (n-C18:1) (EC 2.3.1.179), encoded by WP_008937290.1 or WP_008938482.1 or WP_008938712.1.
- 3-oxo-cis-vacc-11-enoyl-[acyl-carrier protein] + H+ + Nicotinamide adenine dinucleotide phosphate - reduced => (R)-3-hydroxy-cis-vacc-11-enoyl-[acyl-carrier protein] + Nicotinamide adenine dinucleotide phosphate in the cytosol. 3-oxoacyl-[acyl-carrier-protein] reductase (n-C18:1) (EC 1.1.1.100), encoded by WP_008938714.1 or WP_008938859.1 or WP_008939176.1 or WP_008940314.1 or WP_008940323.1.
- (R)-3-hydroxy-cis-vacc-11-enoyl-[acyl-carrier protein] => H2O + Trans-3-cis-11-vacceoyl-[acyl-carrier protein] in the cytosol. 3-hydroxyacyl-[acyl-carrier-protein] dehydratase (n-C18:1) (EC 4.2.1.61), encoded by WP_008937783.1 or WP_008939378.1.
- H+ + Nicotinamide adenine dinucleotide - reduced + Trans-3-cis-11-vacceoyl-[acyl-carrier protein] => Nicotinamide adenine dinucleotide + Cis-octadec-11-enoyl-[acyl-carrier protein] (n-C18:1) in the cytosol. Enoyl-[acyl-carrier-protein] reductase (NADH) (n-C18:1) (EC 1.3.1.9), encoded by WP_008938433.1 or WP_008940346.1.
- H+ + Nicotinamide adenine dinucleotide phosphate - reduced + Trans-3-cis-11-vacceoyl-[acyl-carrier protein] => Nicotinamide adenine dinucleotide phosphate + Cis-octadec-11-enoyl-[acyl-carrier protein] (n-C18:1) in the cytosol. Enoyl-[acyl-carrier-protein] reductase (NADPH) (n-C18:1) (EC 1.3.1.10), encoded by WP_008938433.1.
- Acyl carrier protein + ATP + Hexadecanoate (n-C16:0) => AMP + Palmitoyl-ACP (n-C16:0ACP) + Diphosphate in the cytosol. Acyl-[acyl-carrier-protein] synthetase  (n-C16:0) (EC 6.2.1.20), encoded by WP_008940038.1.
- H2O + Palmitoyl-ACP (n-C16:0ACP) => Acyl carrier protein + H+ + Hexadecanoate (n-C16:0) in the cytosol. Fatty-acyl-ACP hydrolase (EC 3.1.2.14), encoded by WP_008938330.1.
- Acyl carrier protein + ATP + Hexadecenoate (n-C16:1) => AMP + Cis-hexadec-9-enoyl-[acyl-carrier protein] (n-C16:1) + Diphosphate in the cytosol. Acyl-[acyl-carrier-protein] synthetase  (n-C16:1), encoded by WP_008940038.1.
- H2O + Cis-hexadec-9-enoyl-[acyl-carrier protein] (n-C16:1) => Acyl carrier protein + H+ + Hexadecenoate (n-C16:1) in the cytosol. Fatty-acyl-ACP hydrolase (EC 3.1.2.14), encoded by WP_008938330.1.
- Acyl carrier protein + ATP + Octadecenoate (n-C18:1) => AMP + Cis-octadec-11-enoyl-[acyl-carrier protein] (n-C18:1) + Diphosphate in the cytosol. Acyl-[acyl-carrier-protein] synthetase  (n-C18:1), encoded by WP_008940038.1.
- Acyl carrier protein + ATP + Octadecanoate (n-C18:0) => AMP + Octadecanoyl-ACP (n-C18:0ACP) + Diphosphate in the cytosol. Acyl-[acyl-carrier-protein] synthetase  (n-C18:0) (EC 6.2.1.20), encoded by WP_008940038.1.
- Acyl carrier protein + ATP + Dodecanoate (n-C12:0) => AMP + Dodecanoyl-ACP (n-C12:0ACP) + Diphosphate in the cytosol. Acyl-[acyl-carrier-protein] synthetase  (n-C12:0) (EC 6.2.1.), encoded by WP_008940038.1.
- Dodecanoyl-ACP (n-C12:0ACP) + H2O => Acyl carrier protein + Dodecanoate (n-C12:0) + H+ in the cytosol. Fatty-acyl-ACP hydrolase (EC 3.1.2.21), encoded by WP_008938330.1.
- Acyl carrier protein + ATP + Decanoate (n-C10:0) => AMP + Decanoyl-ACP (n-C10:0ACP) + Diphosphate in the cytosol. Acyl-[acyl-carrier-protein] synthetase  (n-C10:0) (EC 6.2.1.20), encoded by WP_008940038.1.
- Decanoyl-ACP (n-C10:0ACP) + H2O => Acyl carrier protein + Decanoate (n-C10:0) + H+ in the cytosol. Fatty-acyl-ACP hydrolase (EC 3.1.2.21), encoded by WP_008938330.1.
- Acyl carrier protein + ATP + Octanoate (n-C8:0) => AMP + Octanoyl-ACP (n-C8:0ACP) + Diphosphate in the cytosol. Acyl-[acyl-carrier-protein] synthetase  (n-C8:0) (EC 6.2.1.), encoded by WP_008940038.1.
- H2O + Octanoyl-ACP (n-C8:0ACP) => Acyl carrier protein + H+ + Octanoate (n-C8:0) in the cytosol. Fatty-acyl-ACP hydrolase (EC 3.1.2.21), encoded by WP_008938330.1.
- H+ + Nicotinamide adenine dinucleotide phosphate - reduced + Trans-3-cis-9-palmitoleoyl-[acyl-carrier protein] => Cis-hexadec-9-enoyl-[acyl-carrier protein] (n-C16:1) + Nicotinamide adenine dinucleotide phosphate in the cytosol. Enoyl-[acyl-carrier-protein] reductase (NADPH) (n-C16:1) (EC 1.3.1.10), encoded by WP_008938433.1.
- H2O + Cis-tetradec-7-enoyl-[acyl-carrier protein] (n-C14:1) => Acyl carrier protein + H+ + Tetradecenoate (n-C14:1) in the cytosol. Fatty-acyl-ACP hydrolase (EC 3.1.2.14), encoded by WP_008938330.1.
- H+ + Nicotinamide adenine dinucleotide phosphate - reduced + Trans-Hexadec-2-enoyl-[acyl-carrier protein] => Nicotinamide adenine dinucleotide phosphate + Palmitoyl-ACP (n-C16:0ACP) in the cytosol. Enoyl-[acyl-carrier-protein] reductase (NADPH) (n-C16:0) (EC 1.3.1.10), encoded by WP_008938433.1.
- H+ + Nicotinamide adenine dinucleotide phosphate - reduced + Trans-Tetradec-2-enoyl-[acyl-carrier protein] => Myristoyl-ACP (n-C14:0ACP) + Nicotinamide adenine dinucleotide phosphate in the cytosol. Enoyl-[acyl-carrier-protein] reductase (NADPH) (n-C14:0) (EC 2.3.1.86), encoded by WP_008938433.1.
- H+ + Nicotinamide adenine dinucleotide phosphate - reduced + Trans-Dodec-2-enoyl-[acyl-carrier protein] => Dodecanoyl-ACP (n-C12:0ACP) + Nicotinamide adenine dinucleotide phosphate in the cytosol. Enoyl-[acyl-carrier-protein] reductase (NADPH) (n-C12:0) (EC 2.3.1.86), encoded by WP_008938433.1.
- H+ + Nicotinamide adenine dinucleotide phosphate - reduced + Trans-Dec-2-enoyl-[acyl-carrier protein] => Decanoyl-ACP (n-C10:0ACP) + Nicotinamide adenine dinucleotide phosphate in the cytosol. Enoyl-[acyl-carrier-protein] reductase (NADPH) (n-C10:0) (EC 2.3.1.86), encoded by WP_008938433.1.
- Trans-Dec-2-enoyl-[acyl-carrier protein] <=> Cis-dec-3-enoyl-[acyl-carrier protein] (n-C10:1) in the cytosol. Trans-2-decenoyl-ACP isomerase, encoded by WP_008939378.1.
- Cis-dec-3-enoyl-[acyl-carrier protein] (n-C10:1) + H+ + Malonyl-[acyl-carrier protein] => 3-oxo-cis-dodec-5-enoyl-[acyl-carrier protein] + Acyl carrier protein + CO2 in the cytosol. 3-oxoacyl-[acyl-carrier-protein] synthase (n-C12:1) (EC 2.3.1.41), encoded by WP_008937290.1 or WP_008938482.1.
- 3-oxo-cis-dodec-5-enoyl-[acyl-carrier protein] + H+ + Nicotinamide adenine dinucleotide phosphate - reduced => (R)-3-hydroxy-cis-dodec-5-enoyl-[acyl-carrier protein] + Nicotinamide adenine dinucleotide phosphate in the cytosol. 3-oxoacyl-[acyl-carrier-protein] reductase (n-C12:1) (EC 1.1.1.100), encoded by WP_008938714.1 or WP_008938859.1 or WP_008939176.1 or WP_008940314.1 or WP_008940323.1.
- (R)-3-hydroxy-cis-dodec-5-enoyl-[acyl-carrier protein] => H2O + Trans-3-cis-5-dodecenoyl-[acyl-carrier protein] in the cytosol. 3-hydroxyacyl-[acyl-carrier-protein] dehydratase (n-C12:1) (EC 4.2.1.61), encoded by WP_008937783.1 or WP_008939378.1.
- H+ + Nicotinamide adenine dinucleotide - reduced + Trans-3-cis-5-dodecenoyl-[acyl-carrier protein] => Cis-dodec-5-enoyl-[acyl-carrier protein] (n-C12:1) + Nicotinamide adenine dinucleotide in the cytosol. Enoyl-[acyl-carrier-protein] reductase (NADH) (n-C12:1) (EC 1.3.1.9), encoded by WP_008938433.1 or WP_008940346.1.
- Cis-dodec-5-enoyl-[acyl-carrier protein] (n-C12:1) + H+ + Malonyl-[acyl-carrier protein] => 3-oxo-cis-myristol-7-eoyl-[acyl-carrier protein] + Acyl carrier protein + CO2 in the cytosol. 3-oxoacyl-[acyl-carrier-protein] synthase (n-C14:1) (EC 2.3.1.41), encoded by WP_008937290.1 or WP_008938482.1.
- 3-oxo-cis-myristol-7-eoyl-[acyl-carrier protein] + H+ + Nicotinamide adenine dinucleotide phosphate - reduced => (R)-3-hydroxy-cis-myristol-7-eoyl-[acyl-carrier protein] + Nicotinamide adenine dinucleotide phosphate in the cytosol. 3-oxoacyl-[acyl-carrier-protein] reductase (n-C14:1) (EC 1.1.1.100), encoded by WP_008938714.1 or WP_008938859.1 or WP_008939176.1 or WP_008940314.1 or WP_008940323.1.
- (R)-3-hydroxy-cis-myristol-7-eoyl-[acyl-carrier protein] => H2O + Trans-3-cis-7-myristoleoyl-[acyl-carrier protein] in the cytosol. 3-hydroxyacyl-[acyl-carrier-protein] dehydratase (n-C14:1) (EC 4.2.1.61), encoded by WP_008937783.1 or WP_008939378.1.
- H+ + Nicotinamide adenine dinucleotide - reduced + Trans-3-cis-7-myristoleoyl-[acyl-carrier protein] => Nicotinamide adenine dinucleotide + Cis-tetradec-7-enoyl-[acyl-carrier protein] (n-C14:1) in the cytosol. Enoyl-[acyl-carrier-protein] reductase (NADH) (n-C14:1) (EC 1.3.1.9), encoded by WP_008938433.1 or WP_008940346.1.
- H+ + Nicotinamide adenine dinucleotide phosphate - reduced + Trans-3-cis-7-myristoleoyl-[acyl-carrier protein] => Nicotinamide adenine dinucleotide phosphate + Cis-tetradec-7-enoyl-[acyl-carrier protein] (n-C14:1) in the cytosol. Enoyl-[acyl-carrier-protein] reductase (NADPH) (n-C14:1) (EC 1.3.1.10), encoded by WP_008938433.1.
- H+ + Nicotinamide adenine dinucleotide phosphate - reduced + Trans-3-cis-5-dodecenoyl-[acyl-carrier protein] => Cis-dodec-5-enoyl-[acyl-carrier protein] (n-C12:1) + Nicotinamide adenine dinucleotide phosphate in the cytosol. Enoyl-[acyl-carrier-protein] reductase (NADPH) (n-C12:1) (EC 1.3.1.10), encoded by WP_008938433.1.
- H+ + Nicotinamide adenine dinucleotide phosphate - reduced + Trans-Oct-2-enoyl-[acyl-carrier protein] => Nicotinamide adenine dinucleotide phosphate + Octanoyl-ACP (n-C8:0ACP) in the cytosol. Enoyl-[acyl-carrier-protein] reductase (NADPH) (n-C8:0) (EC 2.3.1.86), encoded by WP_008938433.1.
- H+ + Nicotinamide adenine dinucleotide phosphate - reduced + Trans-Hex-2-enoyl-[acyl-carrier protein] => Hexanoyl-ACP (n-C6:0ACP) + Nicotinamide adenine dinucleotide phosphate in the cytosol. Enoyl-[acyl-carrier-protein] reductase (NADPH) (n-C6:0) (EC 2.3.1.86), encoded by WP_008938433.1.
- But-2-enoyl-[acyl-carrier protein] + H+ + Nicotinamide adenine dinucleotide phosphate - reduced => Butyryl-ACP (n-C4:0ACP) + Nicotinamide adenine dinucleotide phosphate in the cytosol. Enoyl-[acyl-carrier-protein] reductase (NADPH) (n-C4:0) (EC 2.3.1.86), encoded by WP_008938433.1.
- 2 D-Alanine + ATP <=> ADP + D-Alanyl-D-alanine + H+ + Phosphate in the cytosol. D-alanine-D-alanine ligase (reversible) (EC 6.3.2.4), encoded by WP_008937198.1.
- D-Alanyl-D-alanine + ATP + UDP-N-acetylmuramoyl-L-alanyl-D-gamma-glutamyl-meso-2,6-diaminopimelate => ADP + H+ + Phosphate + UDP-N-acetylmuramoyl-L-alanyl-D-glutamyl-meso-2,6-diaminopimeloyl-D-alanyl-D-alanine in the cytosol. UDP-N-acetylmuramoyl-L-alanyl-D-glutamyl-meso-2,6-diaminopimeloyl-D-alanyl-D-alanine synthetase (EC 6.3.2.10), encoded by WP_008937192.1.
- Undecaprenyl phosphate + UDP-N-acetylmuramoyl-L-alanyl-D-glutamyl-meso-2,6-diaminopimeloyl-D-alanyl-D-alanine => Undecaprenyl-diphospho-N-acetylmuramoyl-L-alanyl-D-glutamyl-meso-2,6-diaminopimeloyl-D-alanyl-D-alanine + UMP in the cytosol. Phospho-N-acetylmuramoyl-pentapeptide-transferase (meso-2,6-diaminopimelate) (EC 2.7.8.13), encoded by WP_008937193.1.
- UDP-N-acetyl-D-glucosamine + Undecaprenyl-diphospho-N-acetylmuramoyl-L-alanyl-D-glutamyl-meso-2,6-diaminopimeloyl-D-alanyl-D-alanine => H+ + Undecaprenyl-diphospho-N-acetylmuramoyl-(N-acetylglucosamine)-L-ala-D-glu-meso-2,6-diaminopimeloyl-D-ala-D-ala + UDP in the cytosol. UDP-N-acetylglucosamine-N-acetylmuramyl-(pentapeptide)pyrophosphoryl-undecaprenol N-acetylglucosamine transferase (EC 2.4.1.227), encoded by WP_008937196.1.
- Ethanolamine => Acetaldehyde + Ammonium in the cytosol. Ethanolamine ammonia-lyase (EC 4.3.1.7), encoded by WP_008939144.1 and WP_008939145.1.
- ATP [cytosol] + Coenzyme A [cytosol] + Decanoate (n-C10:0) [periplasm] + H+ [periplasm] => AMP [cytosol] + Decanoyl-CoA (n-C10:0CoA) [cytosol] + H+ [cytosol] + Diphosphate [cytosol]. Fatty-acid-CoA ligase (decanoate transport via vectoral Co-A coupling), encoded by WP_008937544.1 or WP_008937598.1 or WP_008938484.1 or WP_008939078.1 or WP_008940008.1 or WP_008940310.1 or WP_008940317.1 or WP_008940365.1.
- Decanoyl-CoA (n-C10:0CoA) + H2O => Coenzyme A + Decanoate (n-C10:0) + H+ in the cytosol. Fatty-acid-CoA thioesterase (decanoate) (EC 3.1.2.2), encoded by WP_008939697.1.
- ATP [cytosol] + Coenzyme A [cytosol] + Dodecanoate (n-C12:0) [periplasm] + H+ [periplasm] => AMP [cytosol] + Dodecanoyl-CoA (n-C12:0CoA) [cytosol] + H+ [cytosol] + Diphosphate [cytosol]. Fatty-acid-CoA ligase (dodecanoate transport via vectoral Co-A coupling), encoded by WP_008937544.1 or WP_008937598.1 or WP_008938484.1 or WP_008939078.1 or WP_008940008.1 or WP_008940310.1 or WP_008940317.1 or WP_008940365.1.
- Dodecanoyl-CoA (n-C12:0CoA) + H2O => Coenzyme A + Dodecanoate (n-C12:0) + H+ in the cytosol. Fatty-acid-CoA thioesterase (dodecanoate) (EC 3.1.2.2), encoded by WP_008939697.1.
- ATP [cytosol] + Coenzyme A [cytosol] + H+ [periplasm] + Tetradecanoate (n-C14:0) [periplasm] => AMP [cytosol] + H+ [cytosol] + Diphosphate [cytosol] + Tetradecanoyl-CoA (n-C14:0CoA) [cytosol]. Fatty-acid-CoA ligase (tetradecanoate transport via vectoral Co-A coupling), encoded by WP_008937544.1 or WP_008937598.1 or WP_008938484.1 or WP_008939078.1 or WP_008940008.1 or WP_008940310.1 or WP_008940317.1 or WP_008940365.1.
- H2O + Tetradecanoyl-CoA (n-C14:0CoA) => Coenzyme A + H+ + Tetradecanoate (n-C14:0) in the cytosol. Fatty-acid-CoA thioesterase (tetradecanoate) (EC 3.1.2.2), encoded by WP_008939697.1.
- ATP [cytosol] + Coenzyme A [cytosol] + H+ [periplasm] + Tetradecenoate (n-C14:1) [periplasm] => AMP [cytosol] + H+ [cytosol] + Diphosphate [cytosol] + Tetradecenoyl-CoA (n-C14:1CoA) [cytosol]. Fatty-acid-CoA ligase (tetradecenoate transport via vectoral Co-A coupling), encoded by WP_008937598.1 or WP_008939078.1 or WP_008940008.1 or WP_008940310.1 or WP_008940317.1 or WP_008940365.1.
- H2O + Tetradecenoyl-CoA (n-C14:1CoA) => Coenzyme A + H+ + Tetradecenoate (n-C14:1) in the cytosol. Fatty-acid-CoA thioesterase (tetradecenoate), encoded by WP_008939697.1.
- ATP [cytosol] + Coenzyme A [cytosol] + H+ [periplasm] + Hexadecanoate (n-C16:0) [periplasm] => AMP [cytosol] + H+ [cytosol] + Palmitoyl-CoA (n-C16:0CoA) [cytosol] + Diphosphate [cytosol]. Fatty-acid-CoA ligase (hexadecanoate transport via vectoral Co-A coupling), encoded by WP_008937544.1 or WP_008937598.1 or WP_008938484.1 or WP_008939078.1 or WP_008940008.1 or WP_008940310.1 or WP_008940317.1 or WP_008940365.1.
- H2O + Palmitoyl-CoA (n-C16:0CoA) => Coenzyme A + H+ + Hexadecanoate (n-C16:0) in the cytosol. Fatty-acid-CoA thioesterase (hexadecanoate) (EC 3.1.2.22), encoded by WP_008939697.1.
- ATP [cytosol] + Coenzyme A [cytosol] + H+ [periplasm] + Hexadecenoate (n-C16:1) [periplasm] => AMP [cytosol] + H+ [cytosol] + Hexadecenoyl-CoA (n-C16:1CoA) [cytosol] + Diphosphate [cytosol]. Fatty-acid-CoA ligase (hexadecenoate transport via vectoral Co-A coupling), encoded by WP_008937598.1 or WP_008939078.1 or WP_008940008.1 or WP_008940310.1 or WP_008940317.1 or WP_008940365.1.
- H2O + Hexadecenoyl-CoA (n-C16:1CoA) => Coenzyme A + H+ + Hexadecenoate (n-C16:1) in the cytosol. Fatty-acid-CoA thioesterase (hexadecenoate), encoded by WP_008939697.1.
- ATP [cytosol] + Coenzyme A [cytosol] + H+ [periplasm] + Octadecanoate (n-C18:0) [periplasm] => AMP [cytosol] + H+ [cytosol] + Diphosphate [cytosol] + Stearoyl-CoA (n-C18:0CoA) [cytosol]. Fatty-acid-CoA ligase (octadecanoate transport via vectoral Co-A coupling), encoded by WP_008937598.1 or WP_008939078.1 or WP_008940008.1 or WP_008940310.1 or WP_008940317.1 or WP_008940365.1.
- H2O + Stearoyl-CoA (n-C18:0CoA) => Coenzyme A + H+ + Octadecanoate (n-C18:0) in the cytosol. Fatty-acid-CoA thioesterase (octadecanoate) (EC 3.1.2.2), encoded by WP_008939697.1.
- ATP [cytosol] + Coenzyme A [cytosol] + H+ [periplasm] + Octadecenoate (n-C18:1) [periplasm] => AMP [cytosol] + H+ [cytosol] + Octadecenoyl-CoA (n-C18:1CoA) [cytosol] + Diphosphate [cytosol]. Fatty-acid-CoA ligase (octadecenoate transport via vectoral Co-A coupling), encoded by WP_008937598.1 or WP_008939078.1 or WP_008940008.1 or WP_008940310.1 or WP_008940317.1 or WP_008940365.1.
- H2O + Octadecenoyl-CoA (n-C18:1CoA) => Coenzyme A + H+ + Octadecenoate (n-C18:1) in the cytosol. Fatty-acid-CoA thioesterase (octadecenoate), encoded by WP_008939697.1.
- ATP [cytosol] + Coenzyme A [cytosol] + H+ [periplasm] + Hexanoate (n-C6:0) [periplasm] => AMP [cytosol] + H+ [cytosol] + Hexanoyl-CoA (n-C6:0CoA) [cytosol] + Diphosphate [cytosol]. Fatty-acid-CoA ligase (hexanoate transport via vectoral Co-A coupling), encoded by WP_008937544.1 or WP_008937598.1 or WP_008938484.1 or WP_008939078.1 or WP_008940008.1 or WP_008940310.1 or WP_008940317.1 or WP_008940365.1.
- H2O + Hexanoyl-CoA (n-C6:0CoA) => Coenzyme A + H+ + Hexanoate (n-C6:0) in the cytosol. Fatty-acid-CoA thioesterase (hexanoate), encoded by WP_008939697.1.
- ATP [cytosol] + Coenzyme A [cytosol] + H+ [periplasm] + Octanoate (n-C8:0) [periplasm] => AMP [cytosol] + H+ [cytosol] + Octanoyl-CoA (n-C8:0CoA) [cytosol] + Diphosphate [cytosol]. Fatty-acid-CoA ligase (octanoate transport via vectoral Co-A coupling), encoded by WP_008937544.1 or WP_008937598.1 or WP_008938484.1 or WP_008939078.1 or WP_008940008.1 or WP_008940310.1 or WP_008940317.1 or WP_008940365.1.
- H2O + Octanoyl-CoA (n-C8:0CoA) => Coenzyme A + H+ + Octanoate (n-C8:0) in the cytosol. Fatty-acid-CoA thioesterase (octanoate), encoded by WP_008939697.1.
- Acetyl-CoA + D-Glucosamine 1-phosphate => N-Acetyl-D-glucosamine 1-phosphate + Coenzyme A + H+ in the cytosol. Glucosamine-1-phosphate N-acetyltransferase (EC 2.3.1.157), encoded by WP_008939628.1 or WP_008940024.1.
- N-Acetyl-D-glucosamine 1-phosphate + H+ + UTP => Diphosphate + UDP-N-acetyl-D-glucosamine in the cytosol. UDP-N-acetylglucosamine diphosphorylase (EC 2.7.7.23), encoded by WP_008939628.1 or WP_008940024.1.
- Phosphoenolpyruvate + UDP-N-acetyl-D-glucosamine => Phosphate + UDP-N-acetyl-3-O-(1-carboxyvinyl)-D-glucosamine in the cytosol. UDP-N-acetylglucosamine 1-carboxyvinyltransferase (EC 2.5.1.7), encoded by WP_008938934.1.
- H+ + Nicotinamide adenine dinucleotide phosphate - reduced + UDP-N-acetyl-3-O-(1-carboxyvinyl)-D-glucosamine => Nicotinamide adenine dinucleotide phosphate + UDP-N-acetylmuramate in the cytosol. UDP-N-acetylenolpyruvoylglucosamine reductase (EC 1.3.1.98), encoded by WP_008938599.1.
- L-Alanine + ATP + UDP-N-acetylmuramate => ADP + H+ + Phosphate + UDP-N-acetylmuramoyl-L-alanine in the cytosol. UDP-N-acetylmuramoyl-L-alanine synthetase (EC 6.3.2.8), encoded by WP_008937197.1.
- ATP + D-Glutamate + UDP-N-acetylmuramoyl-L-alanine => ADP + H+ + Phosphate + UDP-N-acetylmuramoyl-L-alanyl-D-glutamate in the cytosol. UDP-N-acetylmuramoyl-L-alanyl-D-glutamate synthetase (EC 6.3.2.9), encoded by WP_008937194.1.
- Meso-2,6-Diaminoheptanedioate + ATP + UDP-N-acetylmuramoyl-L-alanyl-D-glutamate => ADP + H+ + Phosphate + UDP-N-acetylmuramoyl-L-alanyl-D-gamma-glutamyl-meso-2,6-diaminopimelate in the cytosol. UDP-N-acetylmuramoyl-L-alanyl-D-glutamyl-meso-2,6-diaminopimelate synthetase (EC 6.3.2.13), encoded by WP_008937191.1.
- CTP + D-Glucose 1-phosphate + H+ <=> Diphosphate + CDP-glucose in the cytosol. Alpha-D-glucose cytidylyltransferase (EC 2.7.7.33), no gene assigned.
- CDP-glucose => H2O + CDP-4-dehydro-6-deoxy-D-glucose in the cytosol. CDP glucose 4 6 dehydratase (EC 4.2.1.45), no gene assigned.
- H+ + Nicotinamide adenine dinucleotide - reduced + CDP-4-dehydro-6-deoxy-D-glucose => H2O + Nicotinamide adenine dinucleotide + CDP-4-dehydro-3-6-dideoxy-D-glucose in the cytosol. CDP 4 dehydro 6 deoxyglucose reductase, no gene assigned.
- H+ + Nicotinamide adenine dinucleotide - reduced + CDP-4-dehydro-3-6-dideoxy-D-glucose => Nicotinamide adenine dinucleotide + CDP-abequose in the cytosol. CDP abequose synthase, no gene assigned.
- DTTP + D-Glucose 1-phosphate + H+ => DTDPglucose + Diphosphate in the cytosol. Glucose-1-phosphate thymidylyltransferase (EC 2.7.7.24), encoded by WP_008938895.1.
- DTDPglucose => DTDP-4-dehydro-6-deoxy-D-glucose + H2O in the cytosol. DTDPglucose 4,6-dehydratase (EC 4.2.1.46), encoded by WP_008938887.1 or WP_008938899.1.
- DTDP-4-dehydro-6-deoxy-D-glucose => DTDP-4-dehydro-6-deoxy-L-mannose in the cytosol. DTDP-4-dehydrorhamnose 3,5-epimerase (EC 5.1.3.13), no gene assigned.
- D-Glucose 1-phosphate + H+ + UTP => Diphosphate + UDPglucose in the cytosol. UTP-glucose-1-phosphate uridylyltransferase (irreversible) (EC 2.7.7.9), encoded by WP_008938555.1.
- H2O + 2 Nicotinamide adenine dinucleotide + UDPglucose => 3 H+ + 2 Nicotinamide adenine dinucleotide - reduced + UDP-D-glucuronate in the cytosol. UDPglucose 6-dehydrogenase (EC 1.1.1.22), encoded by WP_008938588.1.
- D-Fructose 6-phosphate + L-Glutamine => D-Glucosamine 6-phosphate + L-Glutamate in the cytosol. Glutamine-fructose-6-phosphate transaminase (EC 2.6.1.16), encoded by WP_008940023.1.
- D-Glucosamine 1-phosphate <=> D-Glucosamine 6-phosphate in the cytosol. Phosphoglucosamine mutase (EC 5.4.2.10), encoded by WP_008939480.1.
- D-Glutamate <=> L-Glutamate in the cytosol. Glutamate racemase (EC 5.1.1.3), encoded by WP_008937448.1.
- H2O + 1D-myo-Inositol 1-phosphate => Myo-Inositol + Phosphate in the cytosol. Myo-inositol 1-phosphatase (EC 3.1.3.25), encoded by WP_008939617.1.
- Acetyl-CoA + Undecaprenyl diphosphate galactose-rhamnose-mannose-abequose => Coenzyme A + Undecaprenyl diphosphate galactose-rhamnose-mannose-abequose-acetyl in the cytosol. O-antigen Acetyl-Transferase, no gene assigned.
- H2O + Undecaprenyl diphosphate => H+ + Phosphate + Undecaprenyl phosphate in the cytosol. Undecaprenyl-diphosphatase, encoded by WP_008937248.1 or WP_008939736.1.
- GDP-D-mannose + H2O => GMP + 2 H+ + D-Mannose 1-phosphate in the cytosol. GDP-mannose phyrophosphatase (EC 3.6.1.21), no gene assigned.
- GDP + H+ + D-Mannose 1-phosphate => GDP-D-mannose + Phosphate in the cytosol. Mannose-1-phosphate guanylyltransferase (GDP) (EC 2.7.7.22), encoded by WP_008939628.1 or WP_008940739.1.

Genes: WP_008937783.1, WP_008939378.1, WP_008938714.1, WP_008938859.1, WP_008939176.1, WP_008940314.1, WP_008940323.1, WP_008937290.1, WP_008938482.1, WP_008938712.1, WP_008940038.1, WP_008937198.1, WP_008938433.1, WP_008940346.1, WP_008939144.1, WP_008939145.1, WP_008938330.1, WP_008939697.1, WP_008937544.1, WP_008937598.1, WP_008938484.1, WP_008939078.1, WP_008940008.1, WP_008940310.1, WP_008940317.1, WP_008940365.1, WP_008939628.1, WP_008940024.1, WP_008938895.1, WP_008938555.1, WP_008940023.1, WP_008937448.1, WP_008940739.1, WP_008939617.1, WP_008937193.1, WP_008939480.1, WP_008938887.1, WP_008938899.1, WP_008937191.1, WP_008938934.1, WP_008937196.1, WP_008937194.1, WP_008937197.1, WP_008938599.1, WP_008937248.1, WP_008939736.1, WP_008938588.1, WP_008937192.1